UDP-N-acetyl-alpha-D-glucosamine biosynthesis in Rissa tridactyla

Class: Nucleotide-sugar biosynthesis. Proteins placed by automatic annotation (unreviewed entries).

Sub-pathway: N-acetyl-alpha-D-glucosamine 1-phosphate from alpha-D-glucosamine 6-phosphate (route I)
Step 1 of 2: glucosamine-phosphate N-acetyltransferase (EC 2.3.1.4). Genes: Gnpnat1 (RISTRI_R08481, A0A7L3SU45)
  D-glucosamine 6-phosphate + acetyl-CoA = N-acetyl-D-glucosamine 6-phosphate + CoA + H(+) [RHEA:10292]
Step 2 of 2: phosphoacetylglucosamine mutase (EC 5.4.2.3). Genes: Pgm3 (RISTRI_R08444, A0A7L3SZC9)
  N-acetyl-alpha-D-glucosamine 1-phosphate = N-acetyl-D-glucosamine 6-phosphate [RHEA:23804]

Sub-pathway: alpha-D-glucosamine 6-phosphate from D-fructose 6-phosphate
Step 1 of 1: glutamine--fructose-6-phosphate transaminase (isomerizing) (EC 2.6.1.16). Genes: Gfpt2 (RISTRI_R06406, A0A7L3STW7), Gfpt1 (RISTRI_R10473, A0A7L3TF65)
  D-fructose 6-phosphate + L-glutamine = D-glucosamine 6-phosphate + L-glutamate [RHEA:13237]
